Organism: Lotus japonicus
Source: MapMan bin assignment (PLAZA 5.0)

Genes assigned to this bin (7):
Lj6g0015048, Lj4g0027627, Lj4g0016542, Lj4g0009126, Lj1g0019713, Lj5g0009397, Lj6g0000740

MapMan bin: Secondary metabolism > terpenoids > cycloartenol biosynthesis > squalene epoxidase
Identifier: 9.1.5.2
Parent bin: Secondary metabolism > terpenoids > cycloartenol biosynthesis
